IMP biosynthesis via de novo pathway in Thermococcus indicus

Class: Purine metabolism. Proteins placed by automatic annotation (unreviewed entries).

Sub-pathway: N(1)-(5-phospho-D-ribosyl)glycinamide from 5-phospho-alpha-D-ribose 1-diphosphate
Step 1 of 2: amidophosphoribosyltransferase (EC 2.4.2.14). Genes: purF (FH039_02085, A0A4Y5SIW2)
  5-phospho-beta-D-ribosylamine + L-glutamate + diphosphate = 5-phospho-alpha-D-ribose 1-diphosphate + L-glutamine + H2O [RHEA:14905]
Step 2 of 2: phosphoribosylamine--glycine ligase (EC 6.3.4.13). Genes: purD (FH039_02145, A0A4Y5SNA1)
  5-phospho-beta-D-ribosylamine + glycine + ATP = N(1)-(5-phospho-beta-D-ribosyl)glycinamide + ADP + phosphate + H(+) [RHEA:17453]

Sub-pathway: N(2)-formyl-N(1)-(5-phospho-D-ribosyl)glycinamide from N(1)-(5-phospho-D-ribosyl)glycinamide (formate route)
Step 1 of 1: phosphoribosylglycinamide formyltransferase 2 (EC 6.3.1.21). Genes: purT (FH039_02120, A0A4Y5SPG5)
  N(1)-(5-phospho-beta-D-ribosyl)glycinamide + formate + ATP = N(2)-formyl-N(1)-(5-phospho-beta-D-ribosyl)glycinamide + ADP + phosphate + H(+) [RHEA:24829]

Sub-pathway: 5-amino-1-(5-phospho-D-ribosyl)imidazole from N(2)-formyl-N(1)-(5-phospho-D-ribosyl)glycinamide
Step 1 of 2: phosphoribosylformylglycinamidine synthase (EC 6.3.5.3). Genes: purS (FH039_02165, A0A4Y5SMW4), purL (FH039_02225, A0A4Y5SMW9)
  N(2)-formyl-N(1)-(5-phospho-beta-D-ribosyl)glycinamide + L-glutamine + ATP + H2O = 2-formamido-N(1)-(5-O-phospho-beta-D-ribosyl)acetamidine + L-glutamate + ADP + phosphate + H(+) [RHEA:17129]
Step 1 of 2: phosphoribosylformylglycinamidine synthase (EC 6.3.5.3); glutaminase (EC 3.5.1.2). Genes: purQ (FH039_02170, A0A4Y5SIM7)
  N(2)-formyl-N(1)-(5-phospho-beta-D-ribosyl)glycinamide + L-glutamine + ATP + H2O = 2-formamido-N(1)-(5-O-phospho-beta-D-ribosyl)acetamidine + L-glutamate + ADP + phosphate + H(+) [RHEA:17129]
  L-glutamine + H2O = L-glutamate + NH4(+) [RHEA:15889]
Step 2 of 2: phosphoribosylformylglycinamidine cyclo-ligase (EC 6.3.3.1). Genes: purM (FH039_02115, A0A4Y5SMX1)
  2-formamido-N(1)-(5-O-phospho-beta-D-ribosyl)acetamidine + ATP = 5-amino-1-(5-phospho-beta-D-ribosyl)imidazole + ADP + phosphate + H(+) [RHEA:23032]

Sub-pathway: 5-amino-1-(5-phospho-D-ribosyl)imidazole-4-carboxylate from 5-amino-1-(5-phospho-D-ribosyl)imidazole (N5-CAIR route)
Step 1 of 2: 5-(carboxyamino)imidazole ribonucleotide synthase (EC 6.3.4.18). Genes: purK (FH039_02130, A0A4Y5SKS0)
  5-amino-1-(5-phospho-beta-D-ribosyl)imidazole + hydrogencarbonate + ATP = 5-carboxyamino-1-(5-phospho-D-ribosyl)imidazole + ADP + phosphate + 2 H(+) [RHEA:19317]
Step 2 of 2: 5-(carboxyamino)imidazole ribonucleotide mutase (EC 5.4.99.18). Genes: purE (FH039_02125, A0A4Y5SL14)
  5-carboxyamino-1-(5-phospho-D-ribosyl)imidazole + H(+) = 5-amino-1-(5-phospho-D-ribosyl)imidazole-4-carboxylate [RHEA:13193]

Sub-pathway: 5-amino-1-(5-phospho-D-ribosyl)imidazole-4-carboxamide from 5-amino-1-(5-phospho-D-ribosyl)imidazole-4-carboxylate
Step 1 of 2: phosphoribosylaminoimidazolesuccinocarboxamide synthase (EC 6.3.2.6). Genes: purC (FH039_02090, A0A4Y5SQ29)
  5-amino-1-(5-phospho-D-ribosyl)imidazole-4-carboxylate + L-aspartate + ATP = (2S)-2-[5-amino-1-(5-phospho-beta-D-ribosyl)imidazole-4-carboxamido]succinate + ADP + phosphate + 2 H(+) [RHEA:22628]
Step 2 of 2: adenylosuccinate lyase (EC 4.3.2.2). Genes: FH039_09030 (A0A4Y5SQA1)
  N(6)-(1,2-dicarboxyethyl)-AMP = fumarate + AMP [RHEA:16853]
  (2S)-2-[5-amino-1-(5-phospho-beta-D-ribosyl)imidazole-4-carboxamido]succinate = 5-amino-1-(5-phospho-beta-D-ribosyl)imidazole-4-carboxamide + fumarate [RHEA:23920]

Sub-pathway: 5-formamido-1-(5-phospho-D-ribosyl)imidazole-4-carboxamide from 5-amino-1-(5-phospho-D-ribosyl)imidazole-4-carboxamide (formate route)
Step 1 of 1: formate--phosphoribosylaminoimidazolecarboxamide ligase (EC 6.3.4.23). Genes: purP (FH039_02230, A0A4Y5SIN7)
  5-amino-1-(5-phospho-beta-D-ribosyl)imidazole-4-carboxamide + formate + ATP = 5-formamido-1-(5-phospho-D-ribosyl)imidazole-4-carboxamide + ADP + phosphate [RHEA:24836]

Sub-pathway: IMP from 5-formamido-1-(5-phospho-D-ribosyl)imidazole-4-carboxamide
Step 1 of 1: IMP cyclohydrolase (EC 3.5.4.10). Genes: purO (FH039_06485, A0A4Y5SK96)
  IMP + H2O = 5-formamido-1-(5-phospho-D-ribosyl)imidazole-4-carboxamide [RHEA:18445]

Not placed at a step:
Other members. Genes: FH039_06475 (A0A4Y5SMK7)
